L-aspartate degradation II

Organism: Nelumbo nucifera
Source: SacredlotusCyc enzyme list, placed on PMN pathways by enzyme name (computationally predicted pathway/genome database)

Identifier: MALATE-ASPARTATE-SHUTTLE-PWY
Pathway class: Generation of Precursor Metabolites and Energy
Evidence in the reference record: computational

Summary (from the reference record of this pathway):
In this eukaryotic route of aspartate degradation, aspartate is converted to malate as part of the reversible malate-aspartate shuttle. This pathway spans the mitochondrial and cytoplasmic spaces, transferring reducing equivalents across the mitochondrial membrane. It is one of several shuttle mechanisms used to transfer electrons from cytosolic NADH produced by glycolysis into the mitochondrion, because NADH itself cannot cross the inner mitochondrial membrane. Inside the mitochondrion, NADH can be oxidized by the electron transport chain to produce ATP.

In the cytosolic reactions of this shuttle shown here, oxaloacetate produced by transamination of aspartate is reduced to malate by electrons from NADH. Malate is transported into the mitochondrial matrix via the malate-α-ketoglutarate carrier. There, malate is oxidized by NAD+ back to oxaloacetate, forming NADH. Mitochondrial oxaloacetate (which also does not readily cross the inner mitochondrial membrane) is transaminated to aspartate, which can be transported back to the cytosol via the glutamate-aspartate carrier. In the cytosol, oxaloacetate is regenerated by transamination of aspartate. Because this shuttle is reversible, electrons from NADH are brought into the mitochondrion when the NADH/NAD+ ratio is higher in the cytosol than in the mitochondrial matrix. The malate-aspartate shuttle yields approximately 3 molecules of ATP per molecule of cytosolic NADH [Voet04].

In mammals, this shuttle is found in liver, heart and kidney. The malate-aspartate shuttle may be present in fungi [PMID 14622413]. In plants, however, a malate/oxaloacetate shuttle has been described [PMID 14671011].

In another route of aspartate degradation in eukaryotes and prokaryotes, aspartate is converted to the corresponding keto acid, oxaloacetate (a TCA cycle I (prokaryotic) intermediate), by the transamination reaction shown here (see pathway L-aspartate degradation I). This reversible reaction also biosynthesizes aspartate (see pathway L-aspartate biosynthesis). In addition, aspartate is a precursor for many other compounds including lysine, threonine, methionine and NAD+ (see aspartate superpathway and pathway L-aspartate biosynthesis). In mammals and most land vertebrates, aspartate can also be degraded by entering the urea cycle at the point of citrulline, and is ultimately converted to fumarate (see pathway urea cycle). In prokaryotes, aspartate can be degraded to fumarate by aspartate ammonia-lyase (see pathway L-glutamate degradation II).

Reactions in order:
1. L-aspartate + 2-oxoglutarate <=> oxaloacetate + L-glutamate (EC 2.6.1.1; ASPAMINOTRANS-RXN)
   enzyme: aspartate transaminase, encoded by LOC104592600, LOC104600083, LOC104602468, LOC104595171, LOC104589052, LOC104613185, LOC104589736, LOC104605921, LOC104597204
2. oxaloacetate + NADH + H+ <=> (S)-malate + NAD+ (EC 1.1.1.37; MALATE-DEH-RXN)
   enzyme: malate dehydrogenase, encoded by LOC104610015, LOC104610142, LOC104587331, LOC104612123, LOC104600872, LOC104613084, LOC104602371, LOC104604498, LOC104604574, LOC104598330, LOC104605538, LOC104607582, LOC104592062

Genes (22): LOC104592600, LOC104600083, LOC104602468, LOC104595171, LOC104589052, LOC104613185, LOC104589736, LOC104605921, LOC104597204, LOC104610015, LOC104610142, LOC104587331, LOC104612123, LOC104600872, LOC104613084, LOC104602371, LOC104604498, LOC104604574, LOC104598330, LOC104605538, LOC104607582, LOC104592062
